Organism: Roseovarius mucosus. Proteins placed by automatic annotation (unreviewed entries).

Member: anhydro-N-acetylmuramic acid kinase (EC 2.7.1.170). Genes: anmK (ROSMUCSMR3_00341, A0A1V0RJ90)
  1,6-anhydro-N-acetyl-beta-muramate + ATP + H2O = N-acetyl-D-muramate 6-phosphate + ADP + H(+) [RHEA:24952]

Pathway: 1,6-anhydro-N-acetylmuramate degradation (amino-sugar metabolism) in Roseovarius mucosus.
